Response to cold temperature

Organism: Olea europaea var. sylvestris
Source: Plant Reactome R-OES-8879007; GO: response to cold (GO:0009409)

Inferred computationally, by protein orthology, from the curated rice pathway; names of forms and residue numbers follow that pathway's proteins.

Parent pathway: Responses to stimuli: abiotic stimuli and stresses

Steps (the source gives no order; links and order are inferred where one step's product is used by another):

Reaction 1: expression of ICE1 homolog
Outputs: OE9A063076
Location: nucleoplasm
Leads to: step 2

Reaction 2: expression of CBF1 homolog
Outputs: CBF1 homolog
Location: nucleoplasm
Activated by: OE9A063076
Where:
  CBF1 homolog = any of CBF1 homolog (OE9A000299), Homologues of DREB1C, Homologues of CBF1 homolog, Homologues of DREB1G
  Homologues of DREB1C = any of OE9A119988, OE9A005875, OE9A105581, OE9A114387, OE9A028341, OE9A000299, OE9A009930
  Homologues of CBF1 homolog = any of CBF1 homolog (OE9A119988), CBF1 homolog (OE9A005875), CBF1 homolog (OE9A105581), CBF1 homolog (OE9A114387), CBF1 homolog (OE9A028341), CBF1 homolog (OE9A000299), CBF1 homolog (OE9A009930)
  Homologues of DREB1G = any of DREB1G (OE9A119988), DREB1G (OE9A005875), DREB1G (OE9A105581), DREB1G (OE9A114387), DREB1G (OE9A028341), DREB1G (OE9A000299), DREB1G (OE9A009930)
Leads to: step 3, step 4

Reaction 3: expression of ZAT10 homolog
Outputs: Homologues of ZAT10 homolog
Location: nucleoplasm
Inhibited by: CBF1 homolog
Where:
  Homologues of ZAT10 homolog = any of OE9A072934, OE9A101780

Reaction 4: expression of RAP2-1 homolog
Outputs: Homologues of RAP2.1 homolog
Location: nucleoplasm
Activated by: CBF1 homolog
Where:
  Homologues of RAP2.1 homolog = any of OE9A055685, OE9A088898, OE9A060534, OE9A001980, OE9A066989, OE9A071829, OE9A071366, OE9A043408, OE9A111370, OE9A011447

Reaction 5: expression of CTB1
Outputs: Homologues of CTB1
Location: nucleoplasm
Where:
  Homologues of CTB1 = any of OE9A042759, OE9A046651, OE9A115093

Reaction 6: expression of FR6
Outputs: OE9A093950
Location: nucleoplasm

Participating genes (24): OE9A000299, OE9A001980, OE9A005875, OE9A009930, OE9A011447, OE9A028341, OE9A042759, OE9A043408, OE9A046651, OE9A055685, OE9A060534, OE9A063076, OE9A066989, OE9A071366, OE9A071829, OE9A072934, OE9A088898, OE9A093950, OE9A101780, OE9A105581, OE9A111370, OE9A114387, OE9A115093, OE9A119988